A KEGG organism pathway
Organism: Dasypus novemcinctus (nine-banded armadillo) (Eukaryotes > Animals > Mammals > other Eutheria)
Derived from the reference map by orthology, which does not show that the pathway is active here.

Interactions and regulation (reference wiring, genes placed by orthology)
- Key: -> activation, -| inhibition, => induced expression, =| repressed expression, --- binding, -+- dissociation, ..> indirect effect, -/- lost interaction, ... state change.
- TLR4 -> TICAM1 (indirect effect)
- TICAM1 => IFNB1; CCL5; 101422028 [CCL2]/101422470 [CCL2] (indirect effect)
- IFNG -> IFNGR1/IFNGR2
- IFNGR1/IFNGR2 -> NOS2 (indirect effect)
- TNF -> TNFRSF1A
- TNFRSF1A -> NOS2 (indirect effect)
- the complex of TLR6 + TLR2 -> MYD88
- MYD88 -> IRAK1/IRAK4
- MYD88 -> NOS2 (indirect effect)
- IRAK1/IRAK4 -> TRAF6
- TRAF6 -> MAP2K4; IKBKG/CHUK/IKBKB (indirect effect)
- TRAF6 -> MAPK1/MAPK3; MAPK12 group (MAPK12, MAPK11, MAPK14, MAPK13) (phosphorylation, indirect effect)
- MAP2K4 -> MAPK10/MAPK8/MAPK9 (phosphorylation)
- MAPK10/MAPK8/MAPK9 -> FOS/JUN (phosphorylation)
- FOS/JUN => IFNB1; CCL5; 101422028 [CCL2]/101422470 [CCL2]; TNF; IL12A/IL12B; IL6/101429481 [IL6]; CXCL8; 101440785 [CCL3]/101441498 [CCL3]/101441948 [CCL3]
- MAPK12 group -> FOS/JUN
- MAPK12 group -> PPP2R1A group (PPP2R1A, PPP2R1B, PPP2R2A, PPP2R2D, PPP2R2C, PPP2R2B, PPP2CA, PPP2CB) (indirect effect)
- PPP2R1A group -| IRAK1/IRAK4 (dephosphorylation)
- MAPK1/MAPK3 -> FOS/JUN
- IKBKG/CHUK/IKBKB phosphorylates NFKBIA
- NFKBIA -+- NFKB1/RELA
- NFKB1/RELA -> PPP2R1A group
- NFKB1/RELA => IL1B
- TWF2 -> MYD88
- CALR/101439276 [CALR] -| C1QA/C1QB/C1QC
- KNG1 -> BDKRB2
- BDKRB2 -> GNA11 group (GNA11, GNA15, 101411610 [GNAQ], 101412058 [GNA14])
- GNA11 group -> PLCB3 group (PLCB3, PLCB4, PLCB1, PLCB2) (indirect effect)
- IL10 -| NOS2 (indirect effect)
- TGFB1/TGFB2/TGFB3 -| NOS2 (indirect effect)
- GNAI2 group (GNAI2, GNAI3, GNAI1, GNAO1) -> PLCB3 group (indirect effect)
- GNAL/101428152 [GNAS] -> ADCY1 (indirect effect)
- PIK3R3 group (PIK3R3, PIK3R2, PIK3R1, PIK3CB, PIK3CD, PIK3CA) -> AKT2/AKT3/AKT1 via Phosphatidylinositol-3,4,5-trisphosphate
- FASLG -> FAS
- FAS -> FADD
- FADD -> CASP8
- FADD --- CFLAR
- CFLAR -| CASP8
- TNFRSF1A -> FADD (indirect effect)
- the complex of TGFBR1 + TGFBR2 -> SMAD2 (phosphorylation)
- SMAD2 => SERPINE1
- FAS -> CASP8 (indirect effect)
- CASP8 -> NFKBIA (indirect effect)
- NFKB1/RELA => IL2
- CD3D group (CD3D, CD3E, CD3G, CD247) -> CASP8 (indirect effect)

Genes
- PIK3CB (101426945): phosphatidylinositol 4,5-bisphosphate 3-kinase catalytic subunit beta isoform [K00922; EC 2.7.1.153]
- PIK3CD (101443761): phosphatidylinositol 4,5-bisphosphate 3-kinase catalytic subunit delta isoform isoform X1 [K00922; EC 2.7.1.153]
- PIK3CA (101444276): phosphatidylinositol 4,5-bisphosphate 3-kinase catalytic subunit alpha isoform [K00922; EC 2.7.1.153]
- FADD (101415698): FAS-associated death domain protein [K02373]
- NFKB1 (101437556): LOW QUALITY PROTEIN: nuclear factor NF-kappa-B p105 subunit [K02580]
- PIK3R3 (101423744): phosphatidylinositol 3-kinase regulatory subunit gamma [K02649]
- PIK3R2 (101433347): phosphatidylinositol 3-kinase regulatory subunit beta [K02649]
- PIK3R1 (101435351): phosphatidylinositol 3-kinase regulatory subunit alpha isoform X1 [K02649]
- TNF (101420445): tumor necrosis factor [K03156]
- TNFRSF1A (101431862): tumor necrosis factor receptor superfamily member 1A [K03158]
- TRAF6 (101438500): TNF receptor-associated factor 6 [K03175; EC 2.3.2.27]
- PPP2R1A (101410694): LOW QUALITY PROTEIN: serine/threonine-protein phosphatase 2A 65 kDa regulatory subunit A alpha isoform [K03456]
- PPP2R1B (101413382): serine/threonine-protein phosphatase 2A 65 kDa regulatory subunit A beta isoform isoform X4 [K03456]
- KNG1 (101447220): kininogen-1 isoform X1 [K03898]
- BDKRB2 (101438470): LOW QUALITY PROTEIN: B2 bradykinin receptor [K03916]
- SERPINE1 (101444311): plasminogen activator inhibitor 1 [K03982]
- C1QA (105747084): complement C1q subcomponent subunit A [K03986]
- C1QB (101437063): complement C1q subcomponent subunit B [K03987]
- C1QC (101436644): complement C1q subcomponent subunit C [K03988]
- 101411049: complement C3-like [K03990]
- C3 (101421283): LOW QUALITY PROTEIN: complement C3-like [K03990]
- PPP2R2A (101416613): serine/threonine-protein phosphatase 2A 55 kDa regulatory subunit B alpha isoform isoform X3 [K04354]
- PPP2R2D (101420251): serine/threonine-protein phosphatase 2A 55 kDa regulatory subunit B delta isoform [K04354]
- PPP2R2C (101424579): protein phosphatase 2, regulatory subunit B, gamma isoform X1 [K04354]
- PPP2R2B (101444108): serine/threonine-protein phosphatase 2A 55 kDa regulatory subunit B beta isoform isoform X1 [K04354]
- MAPK1 (101430570): mitogen-activated protein kinase 1 [K04371; EC 2.7.11.24]
- MAPK3 (101435742): mitogen-activated protein kinase 3 [K04371; EC 2.7.11.24]
- FOS (101431782): proto-oncogene c-Fos [K04379]
- PPP2CA (101411009): serine/threonine-protein phosphatase 2A catalytic subunit alpha isoform [K04382; EC 3.1.3.16]
- PPP2CB (101433564): serine/threonine-protein phosphatase 2A catalytic subunit beta isoform [K04382; EC 3.1.3.16]
- TGFBR2 (101430016): TGF-beta receptor type-2 [K04388; EC 2.7.11.30]
- FASLG (101417353): tumor necrosis factor ligand superfamily member 6 [K04389]
- FAS (101413233): tumor necrosis factor receptor superfamily member 6 isoform X1 [K04390]
- CASP8 (101432853): caspase-8 [K04398; EC 3.4.22.61]
- MAP2K4 (101415898): dual specificity mitogen-activated protein kinase kinase 4 isoform X1 [K04430; EC 2.7.12.2]
- MAPK10 (101416102): mitogen-activated protein kinase 10 isoform X1 [K04440; EC 2.7.11.24]
- MAPK8 (101421932): mitogen-activated protein kinase 8 isoform X1 [K04440; EC 2.7.11.24]
- MAPK9 (101423710): mitogen-activated protein kinase 9 [K04440; EC 2.7.11.24]
- MAPK12 (101415496): mitogen-activated protein kinase 12 isoform X2 [K04441; EC 2.7.11.24]
- MAPK11 (101416217): mitogen-activated protein kinase 11 isoform X1 [K04441; EC 2.7.11.24]
- MAPK14 (101425795): mitogen-activated protein kinase 14 isoform X1 [K04441; EC 2.7.11.24]
- MAPK13 (101426841): mitogen-activated protein kinase 13 isoform X2 [K04441; EC 2.7.11.24]
- JUN (101412001): transcription factor AP-1 [K04448]
- AKT2 (101419022): RAC-beta serine/threonine-protein kinase isoform X1 [K04456; EC 2.7.11.1]
- AKT3 (101428799): RAC-gamma serine/threonine-protein kinase isoform X1 [K04456; EC 2.7.11.1]
- AKT1 (101445813): RAC-alpha serine/threonine-protein kinase [K04456; EC 2.7.11.1]
- CHUK (101429772): inhibitor of nuclear factor kappa-B kinase subunit alpha isoform X1 [K04467; EC 2.7.11.10]
- SMAD2 (101429090): mothers against decapentaplegic homolog 2 [K04500]
- IL1B (101445167): interleukin-1 beta [K04519]
- GNAO1 (101423121): guanine nucleotide-binding protein G(o) subunit alpha isoform X1 [K04534]
- GNAI2 (101426647): guanine nucleotide-binding protein G(i) subunit alpha-2 isoform X1 [K04630]
- GNAI3 (101441349): guanine nucleotide-binding protein G(k) subunit alpha [K04630]
- GNAI1 (101447951): guanine nucleotide-binding protein G(i) subunit alpha-1 isoform X2 [K04630]
- 101428152: guanine nucleotide-binding protein G(s) subunit alpha [K04632]
- GNAL (101426937): guanine nucleotide-binding protein G(olf) subunit alpha [K04633]
- 101411610: guanine nucleotide-binding protein G(q) subunit alpha [K04634]
- GNA11 (111765858): guanine nucleotide-binding protein G(q) subunit alpha [K04634]
- 101412058: guanine nucleotide-binding protein subunit alpha-14 [K04636]
- GNA15 (101431774): guanine nucleotide-binding protein subunit alpha-15 [K04637]
- TGFBR1 (101411588): TGF-beta receptor type-1 [K04674; EC 2.7.11.30]
- IFNG (101422877): interferon gamma [K04687]
- CFLAR (101434584): CASP8 and FADD-like apoptosis regulator isoform X2 [K04724]
- MYD88 (101431630): LOW QUALITY PROTEIN: myeloid differentiation primary response protein MyD88 [K04729]
- IRAK1 (101419116): interleukin-1 receptor-associated kinase 1 [K04730; EC 2.7.11.1]
- IRAK4 (101411653): interleukin-1 receptor-associated kinase 4 isoform X1 [K04733; EC 2.7.11.1]
- NFKBIA (101412730): LOW QUALITY PROTEIN: NF-kappa-B inhibitor alpha [K04734]
- RELA (101417885): transcription factor p65 [K04735]
- IFNGR1 (101416634): interferon gamma receptor 1 [K05132]
- IFNGR2 (101425494): interferon gamma receptor 2 [K05133]
- 101429481: interleukin 6 [K05405]
- IL6 (101443963): interleukin-6 [K05405]
- IL12A (101425226): LOW QUALITY PROTEIN: interleukin-12 subunit alpha [K05406]
- 101440785: C-C motif chemokine 3 [K05408]
- 101441498: C-C motif chemokine 3 [K05408]
- 101441948: C-C motif chemokine 3 [K05408]
- IFNB1 (101410923): interferon beta [K05415]
- IL12B (101432053): interleukin-12 subunit beta [K05425]
- IL2 (101413757): interleukin-2 precursor [K05429]
- IL10 (101417379): interleukin-10 precursor [K05443]
- TICAM1 (101433765): TIR domain-containing adapter molecule 1 [K05842]
- PLCB3 (101413654): 1-phosphatidylinositol 4,5-bisphosphate phosphodiesterase beta-3 isoform X2 [K05858; EC 3.1.4.11]
- PLCB4 (101419878): LOW QUALITY PROTEIN: 1-phosphatidylinositol 4,5-bisphosphate phosphodiesterase beta-4 [K05858; EC 3.1.4.11]
- PLCB1 (101420315): 1-phosphatidylinositol 4,5-bisphosphate phosphodiesterase beta-1 isoform X1 [K05858; EC 3.1.4.11]
- PLCB2 (101427179): 1-phosphatidylinositol 4,5-bisphosphate phosphodiesterase beta-2 isoform X2 [K05858; EC 3.1.4.11]
- CD3D (101413471): T-cell surface glycoprotein CD3 delta chain [K06450]
- CD3E (101421796): T-cell surface glycoprotein CD3 epsilon chain [K06451]
- CD3G (101412450): T-cell surface glycoprotein CD3 gamma chain isoform X1 [K06452]
- CD247 (101425248): T-cell surface glycoprotein CD3 zeta chain isoform X1 [K06453]
- IKBKB (101411204): inhibitor of nuclear factor kappa-B kinase subunit beta isoform X1 [K07209; EC 2.7.11.10]
- IKBKG (101439489): NF-kappa-B essential modulator isoform X1 [K07210]
- ADCY1 (101411559): adenylate cyclase type 1 [K08041; EC 4.6.1.1]
- CALR (101426244): calreticulin [K08057]
- 101439276: calreticulin [K08057]
- CXCL8 (101441641): interleukin-8 precursor [K10030]
- TLR2 (101421345): toll-like receptor 2 [K10159]
- TLR4 (101436464): toll-like receptor 4 [K10160]
- TWF2 (101415381): toll-like receptor 9 isoform X3 [K10161]
- TLR6 (100913181): toll-like receptor 6 precursor [K10169]
- CCL5 (101438491): C-C motif chemokine 5 isoform X2 [K12499]
- NOS2 (101440596): LOW QUALITY PROTEIN: nitric oxide synthase, inducible [K13241; EC 1.14.13.39]
- TGFB1 (101437737): transforming growth factor beta-1 [K13375]
- TGFB2 (101444912): transforming growth factor beta-2 isoform X1 [K13376]
- TGFB3 (101434549): transforming growth factor beta-3 [K13377]
- 101422028: C-C motif chemokine 2 [K14624]
- 101422470: C-C motif chemokine 2 [K14624]

Name of this pathway: Chagas disease - Dasypus novemcinctus (nine-banded armadillo)
KEGG pathway dnm05142
Class: Human Diseases > Infectious disease: parasitic

Trypanosoma cruzi is an intracellular protozoan parasite that causes Chagas disease, also called American trypanosomiasis. The parasite life cycle involves hematophagous reduviid bugs as vectors. Once parasites enter the host body, they invade diverse host cells including cardiomyocytes. Establishment of infection depends on various parasite molecules such as cruzipain, oligopeptidase B, and trans-sialidase that activate Ca2+ signaling. Internalized parasites escape from the parasitophorous vacuole using secreted pore-forming TcTOX molecule and replicate in the cytosol. Multiplied parasites eventually lyse infected host cells and are released in the circulation. During these events, the parasites manipulate host innate immunity and elicit cardiomyocyte hypertrophy. T lymphocyte responses are also disturbed.
